Thyroid hormone biosynthesis in Jacana jacana

Class: Hormone biosynthesis. Proteins placed by automatic annotation (unreviewed entries).

Member: NAD(P)H oxidase (H2O2-forming) (EC 1.6.3.1). Genes: Duox2 (JACJAC_R09196, A0A7L2ZA25)
  NADPH + O2 + H(+) = H2O2 + NADP(+) [RHEA:11260]
  NADH + O2 + H(+) = H2O2 + NAD(+) [RHEA:11264]
